Fatty acid biosynthesis in Kingdonia uniflora

Class: Lipid metabolism. Proteins placed by automatic annotation (unreviewed entries).

Member: 3-oxoacyl-[acyl-carrier-protein] reductase (EC 1.1.1.100). Genes: GIB67_000588 (A0A7J7P2K2)
  a (3R)-hydroxyacyl-[ACP] + NADP(+) = a 3-oxoacyl-[ACP] + NADPH + H(+) [RHEA:17397]
Member: very-long-chain 3-oxoacyl-CoA synthase (EC 2.3.1.199). Genes: GIB67_042776 (A0A7J7L0Z9), GIB67_025602 (A0A7J7M0I9), GIB67_000949 (A0A7J7MFQ4), GIB67_012670 (A0A7J7NFD2), GIB67_005518 (A0A7J7NHJ2), GIB67_043134 (A0A7J7NJJ2), GIB67_043133 (A0A7J7NJY5), GIB67_038469 (A0A7J7NPU3), GIB67_027104 (A0A7J7P1T8), GIB67_026551 (A0A7J7PCJ0)
  a very-long-chain acyl-CoA + malonyl-CoA + H(+) = a very-long-chain 3-oxoacyl-CoA + CO2 + CoA [RHEA:32727]
Member: very-long-chain (3R)-3-hydroxyacyl-CoA dehydratase (EC 4.2.1.134). Genes: GIB67_019311 (A0A7J7L1H6), GIB67_019543 (A0A7J7N0E3), GIB67_015068 (A0A7J7NMR7)
  a very-long-chain (3R)-3-hydroxyacyl-CoA = a very-long-chain (2E)-enoyl-CoA + H2O [RHEA:45812]
Other members. Genes: GIB67_016893 (A0A7J7M3A1), GIB67_004455 (A0A7J7MRR7), GIB67_007212 (A0A7J7NWW5)
